S-adenosyl-L-methionine biosynthesis in Paracoccus haematequi

Class: Amino-acid biosynthesis. Proteins placed by automatic annotation (unreviewed entries).

Sub-pathway: S-adenosyl-L-methionine from L-methionine
Step 1 of 1: methionine adenosyltransferase (EC 2.5.1.6). Genes: metK (PARHAE_02589, A0A3S4DX91)
  L-methionine + ATP + H2O = S-adenosyl-L-methionine + phosphate + diphosphate [RHEA:21080]
